A KEGG organism pathway
Organism: Parasphaerochaeta coccoides (Prokaryotes > Bacteria > Spirochaetota > Parasphaerochaeta)
The steps and any description are KEGG's general ones. This genome's genes are matched to them by orthology.

## Reaction sequence 1
(1) L-Glutamate => L-Glutamyl 5-phosphate. ATP + L-Glutamate <=> ADP + L-Glutamyl 5-phosphate (R00239, EC 2.7.2.11). Catalysed by glutamate 5-kinase: Spico_0919.
(2) L-Glutamyl 5-phosphate => L-Glutamate 5-semialdehyde. L-Glutamate 5-semialdehyde + Orthophosphate + NADP+ <=> L-Glutamyl 5-phosphate + NADPH + H+ (R03313, EC 1.2.1.41). Catalysed by glutamate-5-semialdehyde dehydrogenase: Spico_0920.
(3) L-Glutamate 5-semialdehyde <=> (S)-1-Pyrroline-5-carboxylate. L-Glutamate 5-semialdehyde <=> (S)-1-Pyrroline-5-carboxylate + H2O (R03314). Non-enzymatic.
(4) (S)-1-Pyrroline-5-carboxylate <=> L-Proline. L-Proline + NADP+ <=> (S)-1-Pyrroline-5-carboxylate + NADPH + H+ (R01251, EC 1.5.1.2). Catalysed by pyrroline-5-carboxylate reductase: Spico_0914.

## Further reactions
* N4-Acetylaminobutanal => 4-Acetamidobutanoate. N4-Acetylaminobutanal + NAD+ + H2O <=> 4-Acetamidobutanoate + NADH + H+ (R05050, EC 1.2.1.3). Catalysed by aldehyde dehydrogenase (NAD+): Spico_0892.
* (S)-1-Pyrroline-5-carboxylate <=> L-Proline. L-Proline + NAD+ <=> (S)-1-Pyrroline-5-carboxylate + NADH + H+ (R01248, EC 1.5.1.2). Catalysed by pyrroline-5-carboxylate reductase: Spico_0914.
* 4-Aminobutyraldehyde => 4-Aminobutanoate. 4-Aminobutyraldehyde + NADP+ + H2O <=> 4-Aminobutanoate + NADPH + H+ (R01986, EC 1.2.1.3). Catalysed by aldehyde dehydrogenase (NAD+): Spico_0892.
* 4-Aminobutyraldehyde => 4-Aminobutanoate. 4-Aminobutyraldehyde + NAD+ + H2O <=> 4-Aminobutanoate + NADH + H+ (R02549, EC 1.2.1.3). Catalysed by aldehyde dehydrogenase (NAD+): Spico_0892.
* N-Methylhydantoin <=> N-Carbamoylsarcosine. ATP + N-Methylhydantoin + 2 H2O <=> ADP + Orthophosphate + N-Carbamoylsarcosine (R03187, EC 3.5.2.14). Catalysed by N-methylhydantoinase A: Spico_1778.
* L-1-Pyrroline-3-hydroxy-5-carboxylate => Hydroxyproline. Hydroxyproline + NAD+ <=> L-1-Pyrroline-3-hydroxy-5-carboxylate + NADH + H+ (R03291, EC 1.5.1.2). Catalysed by pyrroline-5-carboxylate reductase: Spico_0914.
* L-1-Pyrroline-3-hydroxy-5-carboxylate => Hydroxyproline. Hydroxyproline + NADP+ <=> L-1-Pyrroline-3-hydroxy-5-carboxylate + NADPH + H+ (R03293, EC 1.5.1.2). Catalysed by pyrroline-5-carboxylate reductase: Spico_0914.
* L-erythro-4-Hydroxyglutamate => (4R)-4-Hydroxy-2-oxoglutarate. L-erythro-4-Hydroxyglutamate + 2-Oxoglutarate <=> (4R)-4-Hydroxy-2-oxoglutarate + L-Glutamate (R05052, EC 2.6.1.1). Catalysed by aspartate aminotransferase: Spico_1045.

Name of this pathway: Arginine and proline metabolism - Parasphaerochaeta coccoides
KEGG pathway scc00330
Class: Metabolism > Amino acid metabolism

## Modules complete in this genome
* Proline biosynthesis, glutamate => proline (M00015)
